Organism: Gallaecimonas pentaromativorans. Proteins placed by automatic annotation (unreviewed entries).

Other members. Genes: EDC28_103440 (A0A3N1PJQ9)

Pathway: L-arabinan degradation (glycan metabolism) in Gallaecimonas pentaromativorans.
